EMBL GEMs Duganella zoogloeoides ATCC 25935: Transport, Inner Membrane (part 2 of 2)
Organism: Duganella zoogloeoides ATCC 25935
165 reactions and 91 genes.
The model file names no subsystems; reactions are grouped by the subsystem or pathway that their identifiers have in BiGG, VMH, KEGG or MetaCyc, so a group may be only a fragment of its pathway.

93. Manganese (Mn+2) transport in via proton symport (periplasm)
   H+ [periplasm] + Mn2+ [periplasm] → H+ [cytosol] + Mn2+ [cytosol]
   Genes: mntH [WP_019923279_1]

94. Methanesulfonate transport via ABC system (periplasm)
   ATP [cytosol] + H2O [cytosol] + Methanesulfonate [periplasm] → ADP [cytosol] + H+ [cytosol] + Methanesulfonate [cytosol] + Phosphate [cytosol]
   Genes: (F460_RS28630 [WP_019922340_1] and F460_RS0113990 [WP_019922347_1] and ssuC [WP_019922480_1]) or (F460_RS0114650 [WP_019922478_1] and ssuC [WP_019922480_1] and F460_RS28700 [WP_019922481_1]) or (ssuC [WP_019922480_1] and F460_RS28700 [WP_019922481_1] and F460_RS0110055 [WP_026637239_1]) or (F460_RS0115870 [WP_019922717_1] and F460_RS0118035 [WP_019923142_1] and F460_RS0118040 [WP_019923143_1])

95. Nickel transport out via antiport (periplasm)
   Nickel [cytosol] + H+ [periplasm] + Potassium [periplasm] → H+ [cytosol] + Potassium [cytosol] + Nickel [periplasm]
   Genes: F460_RS0107975 [WP_019921166_1] and F460_RS0125170 [WP_019924531_1] and F460_RS0125175 [WP_019924532_1] and F460_RS0125180 [WP_019924533_1]

96. Nitrate transport via ABC system (periplasm), EC 3.6.3.26
   ATP [cytosol] + H2O [cytosol] + Nitrate [periplasm] → ADP [cytosol] + H+ [cytosol] + Nitrate [cytosol] + Phosphate [cytosol]
   Genes: F460_RS0121165 [WP_019923750_1] and F460_RS0121155 [WP_084670105_1]

97. Oxaloacetate transport via proton symport 2 H  periplasm
   2 H+ [periplasm] + Oxaloacetate [periplasm] → 2 H+ [cytosol] + Oxaloacetate [cytosol]
   Genes: dctA [WP_019919790_1] or F460_RS0111915 [WP_019921943_1]

98. Orotate transport via proton symport (2 H) (periplasm)
   2 H+ [periplasm] + Orotate [periplasm] → 2 H+ [cytosol] + Orotate [cytosol]
   Genes: dctA [WP_019919790_1]

99. Phosphatidate transport via ABC system (n-C12:0, periplasm)
   ATP [cytosol] + H2O [cytosol] + 1,2-didodecanoyl-sn-glycerol 3-phosphate [cytosol] → ADP [cytosol] + H+ [cytosol] + Phosphate [cytosol] + 1,2-didodecanoyl-sn-glycerol 3-phosphate [periplasm]
   Genes: msbA [WP_019923237_1] or F460_RS0104580 [WP_084669801_1]

100. Phosphatidate transport via ABC system (n-C14:0, periplasm)
   ATP [cytosol] + H2O [cytosol] + 1,2-ditetradecanoyl-sn-glycerol 3-phosphate [cytosol] → ADP [cytosol] + H+ [cytosol] + Phosphate [cytosol] + 1,2-ditetradecanoyl-sn-glycerol 3-phosphate [periplasm]
   Genes: msbA [WP_019923237_1] or F460_RS0104580 [WP_084669801_1]

101. Phosphatidate transport via ABC system (n-C14:1, periplasm)
   ATP [cytosol] + H2O [cytosol] + 1,2-ditetradec-7-enoyl-sn-glycerol 3-phosphate [cytosol] → ADP [cytosol] + H+ [cytosol] + Phosphate [cytosol] + 1,2-ditetradec-7-enoyl-sn-glycerol 3-phosphate [periplasm]
   Genes: msbA [WP_019923237_1] or F460_RS0104580 [WP_084669801_1]

102. Phosphatidate transport via ABC system (n-C16:0, periplasm)
   ATP [cytosol] + H2O [cytosol] + 1,2-dihexadecanoyl-sn-glycerol 3-phosphate [cytosol] → ADP [cytosol] + H+ [cytosol] + Phosphate [cytosol] + 1,2-dihexadecanoyl-sn-glycerol 3-phosphate [periplasm]
   Genes: msbA [WP_019923237_1] or F460_RS0104580 [WP_084669801_1]

103. Phosphatidate transport via ABC system (n-C16:1, periplasm)
   ATP [cytosol] + H2O [cytosol] + 1,2-dihexadec-9-enoyl-sn-glycerol 3-phosphate [cytosol] → ADP [cytosol] + H+ [cytosol] + Phosphate [cytosol] + 1,2-dihexadec-9-enoyl-sn-glycerol 3-phosphate [periplasm]
   Genes: msbA [WP_019923237_1] or F460_RS0104580 [WP_084669801_1]

104. Phosphatidate transport via ABC system (n-C18:0, periplasm)
   ATP [cytosol] + H2O [cytosol] + 1,2-dioctadecanoyl-sn-glycerol 3-phosphate [cytosol] → ADP [cytosol] + H+ [cytosol] + Phosphate [cytosol] + 1,2-dioctadecanoyl-sn-glycerol 3-phosphate [periplasm]
   Genes: msbA [WP_019923237_1] or F460_RS0104580 [WP_084669801_1]

105. Phosphatidate transport via ABC system (n-C18:1, periplasm)
   ATP [cytosol] + H2O [cytosol] + 1,2-dioctadec-11-enoyl-sn-glycerol 3-phosphate [cytosol] → ADP [cytosol] + H+ [cytosol] + Phosphate [cytosol] + 1,2-dioctadec-11-enoyl-sn-glycerol 3-phosphate [periplasm]
   Genes: msbA [WP_019923237_1] or F460_RS0104580 [WP_084669801_1]

106. Phenylacetic acid transport via sodium symport MSF
   Sodium [periplasm] + Phenylacetic acid [periplasm] ⇌ Sodium [cytosol] + Phenylacetic acid [cytosol]
   Genes: F460_RS0111670 [WP_019921895_1]

107. Phosphatidylethanolamine transport via ABC system (n-C12:0, periplasm)
   ATP [cytosol] + H2O [cytosol] + Phosphatidylethanolamine (didodecanoyl, n-C12:0) [cytosol] → ADP [cytosol] + H+ [cytosol] + Phosphate [cytosol] + Phosphatidylethanolamine (didodecanoyl, n-C12:0) [periplasm]
   Genes: msbA [WP_019923237_1] or F460_RS0104580 [WP_084669801_1]

108. Phosphatidylethanolamine transport via ABC system (n-C14:0, periplasm)
   ATP [cytosol] + H2O [cytosol] + Phosphatidylethanolamine (ditetradecanoyl, n-C14:0) [cytosol] → ADP [cytosol] + H+ [cytosol] + Phosphate [cytosol] + Phosphatidylethanolamine (ditetradecanoyl, n-C14:0) [periplasm]
   Genes: msbA [WP_019923237_1] or F460_RS0104580 [WP_084669801_1]

109. Phosphatidylethanolamine transport via ABC system (n-C14:1, periplasm)
   ATP [cytosol] + H2O [cytosol] + Phosphatidylethanolamine (ditetradec-7-enoyl, n-C14:1) [cytosol] → ADP [cytosol] + H+ [cytosol] + Phosphate [cytosol] + Phosphatidylethanolamine (ditetradec-7-enoyl, n-C14:1) [periplasm]
   Genes: msbA [WP_019923237_1] or F460_RS0104580 [WP_084669801_1]

110. Phosphatidylethanolamine transport via ABC system (n-C16:0, periplasm)
   ATP [cytosol] + H2O [cytosol] + Phosphatidylethanolamine (dihexadecanoyl, n-C16:0) [cytosol] → ADP [cytosol] + H+ [cytosol] + Phosphate [cytosol] + Phosphatidylethanolamine (dihexadecanoyl, n-C16:0) [periplasm]
   Genes: msbA [WP_019923237_1] or F460_RS0104580 [WP_084669801_1]

111. Phosphatidylethanolamine transport via ABC system (n-C16:1, periplasm)
   ATP [cytosol] + H2O [cytosol] + Phosphatidylethanolamine (dihexadec-9enoyl, n-C16:1) [cytosol] → ADP [cytosol] + H+ [cytosol] + Phosphate [cytosol] + Phosphatidylethanolamine (dihexadec-9enoyl, n-C16:1) [periplasm]
   Genes: msbA [WP_019923237_1] or F460_RS0104580 [WP_084669801_1]

112. Phosphatidylethanolamine transport via ABC system (n-C18:0, periplasm)
   ATP [cytosol] + H2O [cytosol] + Phosphatidylethanolamine (dioctadecanoyl, n-C18:0) [cytosol] → ADP [cytosol] + H+ [cytosol] + Phosphate [cytosol] + Phosphatidylethanolamine (dioctadecanoyl, n-C18:0) [periplasm]
   Genes: msbA [WP_019923237_1] or F460_RS0104580 [WP_084669801_1]

113. Phosphatidylethanolamine transport via ABC system (n-C18:1, periplasm)
   ATP [cytosol] + H2O [cytosol] + Phosphatidylethanolamine (dioctadec-11-enoyl, n-C18:1) [cytosol] → ADP [cytosol] + H+ [cytosol] + Phosphate [cytosol] + Phosphatidylethanolamine (dioctadec-11-enoyl, n-C18:1) [periplasm]
   Genes: msbA [WP_019923237_1] or F460_RS0104580 [WP_084669801_1]

114. Phosphatidylglycerol transport via ABC system (n-C12:0, periplasm)
   ATP [cytosol] + H2O [cytosol] + Phosphatidylglycerol (didodecanoyl, n-C12:0) [cytosol] → ADP [cytosol] + H+ [cytosol] + Phosphate [cytosol] + Phosphatidylglycerol (didodecanoyl, n-C12:0) [periplasm]
   Genes: msbA [WP_019923237_1] or F460_RS0104580 [WP_084669801_1]

115. Phosphatidylglycerol transport via ABC system (n-C14:0, periplasm)
   ATP [cytosol] + H2O [cytosol] + Phosphatidylglycerol (ditetradecanoyl, n-C14:0) [cytosol] → ADP [cytosol] + H+ [cytosol] + Phosphate [cytosol] + Phosphatidylglycerol (ditetradecanoyl, n-C14:0) [periplasm]
   Genes: msbA [WP_019923237_1] or F460_RS0104580 [WP_084669801_1]

116. Phosphatidylglycerol transport via ABC system (n-C14:1, periplasm)
   ATP [cytosol] + H2O [cytosol] + Phosphatidylglycerol (ditetradec-7-enoyl, n-C14:1) [cytosol] → ADP [cytosol] + H+ [cytosol] + Phosphate [cytosol] + Phosphatidylglycerol (ditetradec-7-enoyl, n-C14:1) [periplasm]
   Genes: msbA [WP_019923237_1] or F460_RS0104580 [WP_084669801_1]

117. Phosphatidylglycerol transport via ABC system (n-C16:0, periplasm)
   ATP [cytosol] + H2O [cytosol] + Phosphatidylglycerol (dihexadecanoyl, n-C16:0) [cytosol] → ADP [cytosol] + H+ [cytosol] + Phosphate [cytosol] + Phosphatidylglycerol (dihexadecanoyl, n-C16:0) [periplasm]
   Genes: msbA [WP_019923237_1] or F460_RS0104580 [WP_084669801_1]

118. Phosphatidylglycerol transport via ABC system (n-C16:1, periplasm)
   ATP [cytosol] + H2O [cytosol] + Phosphatidylglycerol (dihexadec-9-enoyl, n-C16:1) [cytosol] → ADP [cytosol] + H+ [cytosol] + Phosphate [cytosol] + Phosphatidylglycerol (dihexadec-9-enoyl, n-C16:1) [periplasm]
   Genes: msbA [WP_019923237_1] or F460_RS0104580 [WP_084669801_1]

119. Phosphatidylglycerol transport via ABC system (n-C18:0, periplasm)
   ATP [cytosol] + H2O [cytosol] + Phosphatidylglycerol (dioctadecanoyl, n-C18:0) [cytosol] → ADP [cytosol] + H+ [cytosol] + Phosphate [cytosol] + Phosphatidylglycerol (dioctadecanoyl, n-C18:0) [periplasm]
   Genes: msbA [WP_019923237_1] or F460_RS0104580 [WP_084669801_1]

120. Phosphatidylglycerol transport via ABC system (n-C18:1, periplasm)
   ATP [cytosol] + H2O [cytosol] + Phosphatidylglycerol (dioctadec-11-enoyl, n-C18:1) [cytosol] → ADP [cytosol] + H+ [cytosol] + Phosphate [cytosol] + Phosphatidylglycerol (dioctadec-11-enoyl, n-C18:1) [periplasm]
   Genes: msbA [WP_019923237_1] or F460_RS0104580 [WP_084669801_1]

121. Phosphatidylglycerophosphate transport via ABC system (n-C12:0, periplasm)
   ATP [cytosol] + H2O [cytosol] + Phosphatidylglycerophosphate (didodecanoyl, n-C12:0) [cytosol] → ADP [cytosol] + H+ [cytosol] + Phosphate [cytosol] + Phosphatidylglycerophosphate (didodecanoyl, n-C12:0) [periplasm]
   Genes: msbA [WP_019923237_1] or F460_RS0104580 [WP_084669801_1]

122. Phosphatidylglycerophosphate transport via ABC system (n-C14:0, periplasm)
   ATP [cytosol] + H2O [cytosol] + Phosphatidylglycerophosphate (ditetradecanoyl, n-C14:0) [cytosol] → ADP [cytosol] + H+ [cytosol] + Phosphate [cytosol] + Phosphatidylglycerophosphate (ditetradecanoyl, n-C14:0) [periplasm]
   Genes: msbA [WP_019923237_1] or F460_RS0104580 [WP_084669801_1]

123. Phosphatidylglycerophosphate transport via ABC system (n-C14:1, periplasm)
   ATP [cytosol] + H2O [cytosol] + Phosphatidylglycerophosphate (ditetradec-7-enoyl, n-C14:1) [cytosol] → ADP [cytosol] + H+ [cytosol] + Phosphate [cytosol] + Phosphatidylglycerophosphate (ditetradec-7-enoyl, n-C14:1) [periplasm]
   Genes: msbA [WP_019923237_1] or F460_RS0104580 [WP_084669801_1]

124. Phosphatidylglycerophosphate transport via ABC system (n-C16:0, periplasm)
   ATP [cytosol] + H2O [cytosol] + Phosphatidylglycerophosphate (dihexadecanoyl, n-C16:0) [cytosol] → ADP [cytosol] + H+ [cytosol] + Phosphate [cytosol] + Phosphatidylglycerophosphate (dihexadecanoyl, n-C16:0) [periplasm]
   Genes: msbA [WP_019923237_1] or F460_RS0104580 [WP_084669801_1]

125. Phosphatidylglycerophosphate transport via ABC system (n-C16:1, periplasm)
   ATP [cytosol] + H2O [cytosol] + Phosphatidylglycerophosphate (dihexadec-9-enoyl, n-C16:1) [cytosol] → ADP [cytosol] + H+ [cytosol] + Phosphate [cytosol] + Phosphatidylglycerophosphate (dihexadec-9-enoyl, n-C16:1) [periplasm]
   Genes: msbA [WP_019923237_1] or F460_RS0104580 [WP_084669801_1]

126. Phosphatidylglycerophosphate transport via ABC system (n-C18:0, periplasm)
   ATP [cytosol] + H2O [cytosol] + Phosphatidylglycerophosphate (dioctadecanoyl, n-C18:0) [cytosol] → ADP [cytosol] + H+ [cytosol] + Phosphate [cytosol] + Phosphatidylglycerophosphate (dioctadecanoyl, n-C18:0) [periplasm]
   Genes: msbA [WP_019923237_1] or F460_RS0104580 [WP_084669801_1]

127. Phosphatidylglycerophosphate transport via ABC system (n-C18:1, periplasm)
   ATP [cytosol] + H2O [cytosol] + Phosphatidylglycerophosphate (dioctadec-11-enoyl, n-C18:1) [cytosol] → ADP [cytosol] + H+ [cytosol] + Phosphate [cytosol] + Phosphatidylglycerophosphate (dioctadec-11-enoyl, n-C18:1) [periplasm]
   Genes: msbA [WP_019923237_1] or F460_RS0104580 [WP_084669801_1]

128. L-phenylalanine reversible transport via proton symport (periplasm)
   H+ [periplasm] + L-Phenylalanine [periplasm] ⇌ H+ [cytosol] + L-Phenylalanine [cytosol]
   Genes: F460_RS0123530 [WP_019924211_1]

129. Inorganic diphosphatase (one proton translocation) (periplasm), EC 3.6.1.1
   H2O [cytosol] + Diphosphate [cytosol] → 2 Phosphate [cytosol] + H+ [periplasm]
   Genes: F460_RS0111275 [WP_026637279_1]

130. H+/Propionate symporter (periplasm)
   H+ [periplasm] + Propionate (n-C3:0) [periplasm] → H+ [cytosol] + Propionate (n-C3:0) [cytosol]
   Genes: F460_RS0121315 [WP_019923780_1]

131. Na+/Propionate symporter (periplasm)
   Sodium [periplasm] + Propionate (n-C3:0) [periplasm] → Sodium [cytosol] + Propionate (n-C3:0) [cytosol]
   Genes: F460_RS0121315 [WP_019923780_1]

132. L-proline transport via ABC system (periplasm)
   ATP [cytosol] + H2O [cytosol] + L-Proline [periplasm] → ADP [cytosol] + H+ [cytosol] + Phosphate [cytosol] + L-Proline [cytosol]
   Genes: proX [WP_019919702_1] and proW [WP_019919703_1] and proV [WP_019919704_1]

133. L-proline reversible transport via proton symport (periplasm)
   H+ [periplasm] + L-Proline [periplasm] ⇌ H+ [cytosol] + L-Proline [cytosol]
   Genes: F460_RS0102110 [WP_019920038_1] or F460_RS0108325 [WP_019921235_1]

134. L-Prolinylglycine (Pro-Gly) transport via ABC system (periplasm)
   ATP [cytosol] + H2O [cytosol] + L-Prolinylglycine [periplasm] → ADP [cytosol] + H+ [cytosol] + Phosphate [cytosol] + L-Prolinylglycine [cytosol]

135. Putrescine transport via ABC system (periplasm), EC 3.6.3.31
   ATP [cytosol] + H2O [cytosol] + Putrescine [periplasm] → ADP [cytosol] + H+ [cytosol] + Phosphate [cytosol] + Putrescine [cytosol]
   Genes: F460_RS0115260 [WP_019922596_1] or (F460_RS0112815 [WP_019922120_1] and potA [WP_019923759_1] and F460_RS0121215 [WP_019923760_1] and F460_RS0121220 [WP_019923761_1]) or (potA [WP_019923759_1] and F460_RS0121215 [WP_019923760_1] and F460_RS0121220 [WP_019923761_1] and F460_RS0121240 [WP_019923765_1])

136. Pyruvate reversible transport via proton symport (periplasm)
   H+ [periplasm] + Pyruvate [periplasm] ⇌ H+ [cytosol] + Pyruvate [cytosol]
   Genes: F460_RS0121315 [WP_019923780_1]

137. Pyruvate transport via sodium symport
   Sodium [periplasm] + Pyruvate [periplasm] → Sodium [cytosol] + Pyruvate [cytosol]
   Genes: F460_RS0121315 [WP_019923780_1]

138. D-ribose transport via ABC system (periplasm), EC 3.6.3.17
   ATP [cytosol] + H2O [cytosol] + D-Ribose [periplasm] → ADP [cytosol] + H+ [cytosol] + Phosphate [cytosol] + D-Ribose [cytosol]
   Genes: F460_RS0122110 [WP_019923932_1]

139. Salmochelin S4 transport via ABC system periplasm
   ATP [cytosol] + H2O [cytosol] + Salmochelin-S4 [cytosol] → ADP [cytosol] + H+ [cytosol] + Phosphate [cytosol] + Salmochelin-S4 [periplasm]
   Genes: F460_RS0125155 [WP_019924528_1] or F460_RS0126565 [WP_019924797_1]

140. Sulfite transport via ABC system (periplasm)
   ATP [cytosol] + H2O [cytosol] + Sulfite [periplasm] → ADP [cytosol] + H+ [cytosol] + Phosphate [cytosol] + Sulfite [cytosol]
   Genes: cysA [WP_019922903_1] and cysW [WP_019922904_1] and F460_RS0116835 [WP_019922909_1] and cysT [WP_026637473_1]

141. Succinate transport via proton symport (2 H) (periplasm)
   2 H+ [periplasm] + Succinate [periplasm] → 2 H+ [cytosol] + Succinate [cytosol]
   Genes: dctA [WP_019919790_1]

142. Sulfoacetate transport via ABC system (periplasm)
   ATP [cytosol] + H2O [cytosol] + Sulfoacetate [periplasm] → ADP [cytosol] + H+ [cytosol] + Phosphate [cytosol] + Sulfoacetate [cytosol]
   Genes: (F460_RS28630 [WP_019922340_1] and F460_RS0113990 [WP_019922347_1] and ssuC [WP_019922480_1]) or (ssuC [WP_019922480_1] and F460_RS28700 [WP_019922481_1] and F460_RS0110055 [WP_026637239_1]) or (F460_RS0115870 [WP_019922717_1] and F460_RS0118035 [WP_019923142_1] and F460_RS0118040 [WP_019923143_1])

143. T4HCINNM transport via diffusion  periplasm
   Trans 4 Hydroxycinnamate [periplasm] ⇌ Trans 4 Hydroxycinnamate [cytosol]

144. Taurine transport via ABC system (periplasm), EC 3.6.3.36
   ATP [cytosol] + H2O [cytosol] + Taurine [periplasm] → ADP [cytosol] + H+ [cytosol] + Phosphate [cytosol] + Taurine [cytosol]
   Genes: (F460_RS0114650 [WP_019922478_1] and ssuC [WP_019922480_1] and F460_RS28700 [WP_019922481_1]) or (F460_RS0115870 [WP_019922717_1] and F460_RS0118035 [WP_019923142_1] and F460_RS0118040 [WP_019923143_1])

145. Thymidine transport in via proton symport (periplasm)
   H+ [periplasm] + Thymidine [periplasm] ⇌ H+ [cytosol] + Thymidine [cytosol]

146. L-tryptophan reversible transport via proton symport (periplasm)
   H+ [periplasm] + L-Tryptophan [periplasm] ⇌ H+ [cytosol] + L-Tryptophan [cytosol]
   Genes: F460_RS0123530 [WP_019924211_1]

147. L-tyrosine reversible transport via proton symport (periplasm)
   H+ [periplasm] + L-Tyrosine [periplasm] ⇌ H+ [cytosol] + L-Tyrosine [cytosol]
   Genes: F460_RS0123530 [WP_019924211_1]

148. L-valine transport via ABC system (periplasm)
   ATP [cytosol] + H2O [cytosol] + L-Valine [periplasm] → ADP [cytosol] + H+ [cytosol] + Phosphate [cytosol] + L-Valine [cytosol]
   Genes: (F460_RS0113850 [WP_019922318_1] and F460_RS0117125 [WP_019922966_1] and F460_RS0122725 [WP_019924053_1] and F460_RS0116895 [WP_026637478_1] and F460_RS0122730 [WP_026637685_1]) or (F460_RS0116890 [WP_019922919_1] and F460_RS0116900 [WP_019922921_1] and F460_RS0116905 [WP_019922922_1] and F460_RS0117125 [WP_019922966_1] and F460_RS0116895 [WP_026637478_1])

149. D-xylose transport via ABC system (periplasm)
   ATP [cytosol] + H2O [cytosol] + D-Xylose [periplasm] → ADP [cytosol] + H+ [cytosol] + Phosphate [cytosol] + D-Xylose [cytosol]
   Genes: xylF [WP_019921648_1] and F460_RS0110425 [WP_019921650_1] and xylG [WP_026637253_1]

150. D-xylose transport in via proton symport (periplasm)
   H+ [periplasm] + D-Xylose [periplasm] → H+ [cytosol] + D-Xylose [cytosol]
   Genes: F460_RS29320 [WP_051120397_1]

151. Zinc transport out via antiport (periplasm)
   Zinc [cytosol] + H+ [periplasm] + Potassium [periplasm] → H+ [cytosol] + Potassium [cytosol] + Zinc [periplasm]
   Genes: F460_RS0107975 [WP_019921166_1] and F460_RS0125170 [WP_019924531_1] and F460_RS0125175 [WP_019924532_1] and F460_RS0125180 [WP_019924533_1]

152. L-arabinose transport via proton symport (periplasm)
   L-Arabinose [periplasm] + H+ [periplasm] ⇌ L-Arabinose [cytosol] + H+ [cytosol]

153. L-arabinose transport via proton antiport (periplasm)
   L-Arabinose [cytosol] + H+ [periplasm] → H+ [cytosol] + L-Arabinose [periplasm]
   Genes: F460_RS0103485 [WP_019920296_1] or F460_RS0103575 [WP_026636999_1]

154. Arginine/agmatine antiport (periplasm)
   Agmatine [cytosol] + L-Arginine [periplasm] ⇌ L-Arginine [cytosol] + Agmatine [periplasm]

155. L-arginine transport out via proton antiport (cytoplasm to periplasm)
   L-Arginine [cytosol] + H+ [periplasm] → H+ [cytosol] + L-Arginine [periplasm]
   Genes: F460_RS0126460 [WP_019924777_1]

156. Chromate transport via ABC system (periplasm)
   ATP [cytosol] + H2O [cytosol] + Chromate [periplasm] → ADP [cytosol] + H+ [cytosol] + Phosphate [cytosol] + Chromate [cytosol]
   Genes: cysA [WP_019922903_1] and cysW [WP_019922904_1] and F460_RS0116835 [WP_019922909_1] and cysT [WP_026637473_1]

157. Chromate transport out via proton antiport (cytoplasm to periplasm)
   H+ [periplasm] + Chromate [cytosol] → H+ [cytosol] + Chromate [periplasm]
   Genes: F460_RS0114680 [WP_019922484_1] and F460_RS0114685 [WP_019922485_1]

158. Iron (II) transport via ABC system (GTP) (periplasm)
   GTP [cytosol] + H2O [cytosol] + Fe2+ [periplasm] → Fe2+ [cytosol] + GDP [cytosol] + H+ [cytosol] + Phosphate [cytosol]
   Genes: F460_RS0102745 [WP_019920159_1]

159. Iron(II) transport out via antiport (periplasm)
   Fe2+ [cytosol] + H+ [periplasm] + Potassium [periplasm] → H+ [cytosol] + Potassium [cytosol] + Fe2+ [periplasm]
   Genes: F460_RS0107975 [WP_019921166_1] and F460_RS0125170 [WP_019924531_1] and F460_RS0125175 [WP_019924532_1] and F460_RS0125180 [WP_019924533_1]

160. Indole transport via proton symport, irreversible (periplasm)
   H+ [cytosol] + Indole [cytosol] → H+ [periplasm] + Indole [periplasm]
   Genes: F460_RS0104690 [WP_040377322_1] or (F460_RS0104685 [WP_019920528_1] and F460_RS0104690 [WP_040377322_1]) or (F460_RS0104685 [WP_019920528_1] and F460_RS0121060 [WP_019923729_1] and F460_RS0104690 [WP_040377322_1])

161. Indole transport via proton symport, reversible (periplasm)
   H+ [periplasm] + Indole [periplasm] ⇌ H+ [cytosol] + Indole [cytosol]

162. Melibiose transport in via symport (periplasm)
   H+ [periplasm] + Melibiose [periplasm] → H+ [cytosol] + Melibiose [cytosol]

163. Melibiose transport in via antiport (periplasm)
   Melibiose [cytosol] + H+ [periplasm] → H+ [cytosol] + Melibiose [periplasm]
   Genes: F460_RS0103485 [WP_019920296_1] or F460_RS0103575 [WP_026636999_1]

164. L-threonine transport via ABC system (periplasm)
   ATP [cytosol] + H2O [cytosol] + L-Threonine [periplasm] → ADP [cytosol] + H+ [cytosol] + Phosphate [cytosol] + L-Threonine [cytosol]
   Genes: (F460_RS0113850 [WP_019922318_1] and F460_RS0117125 [WP_019922966_1] and F460_RS0122725 [WP_019924053_1] and F460_RS0116895 [WP_026637478_1] and F460_RS0122730 [WP_026637685_1]) or (F460_RS0116890 [WP_019922919_1] and F460_RS0116900 [WP_019922921_1] and F460_RS0116905 [WP_019922922_1] and F460_RS0117125 [WP_019922966_1] and F460_RS0116895 [WP_026637478_1])

165. L-threonine efflux transport via proton antiport (periplasm)
   L-Threonine [cytosol] + H+ [periplasm] → H+ [cytosol] + L-Threonine [periplasm]
   Genes: F460_RS0111915 [WP_019921943_1]